A KEGG organism pathway
Organism: Candidatus Vallotia laricis (Prokaryotes > Bacteria > Betaproteobacteria > Vallotiella)
The steps and any description are KEGG's general ones. This genome's genes are matched to them by orthology.

Genes
* secY (GKR41_00078): Protein translocase subunit SecY [K03076]
* secE (GKR41_00043): Protein translocase subunit SecE [K03073]
* secG (GKR41_00295): Protein translocase subunit secG [K03075]
* secD (GKR41_00193): Protein translocase subunit SecD [K03072]
* secF (GKR41_00192): Protein translocase subunit SecF [K03074]
* yajC (GKR41_00194): Sec translocon accessory complex subunit YajC [K03210]
* yidC (GKR41_00791): Membrane protein insertase YidC [K03217]
* secA (GKR41_00142): Protein translocase subunit SecA [K03070; EC 7.4.2.8]
* secB (GKR41_00722): Protein-export protein SecB [K03071]
* ffh (GKR41_00159): Signal recognition particle protein [K03106; EC 3.6.5.4]
* ftsY (GKR41_00715): Signal recognition particle receptor FtsY [K03110]
* lepB (GKR41_00570): Signal peptidase I [K03100; EC 3.4.21.89]
* lspA (GKR41_00229): Lipoprotein signal peptidase [K03101; EC 3.4.23.36]

Name of this pathway: Protein export - Candidatus Vallotia laricis
KEGG pathway vla03060
Class: Genetic Information Processing > Folding, sorting and degradation

The protein export is the active transport of proteins from the cytoplasm to the exterior of the cell, or to the periplasmic compartment in Gram-negative bacteria. The sec dependent pathway is the general protein export system that transports newly synthesized proteins into or across the cell membrane. The translocation channel is formed from a conserved trimeric membrane protein complex, called the Sec61/SecY complex. The twin-arginine translocation (Tat) pathway is another protein transport system that transports folded proteins in bacteria, archaea, and chloroplasts. Many Tat systems comprise three functionally different membrane proteins, TatA, TatB, and TatC, but TatA and TatE seem to have overlapping functions, with TatA having by far the more important role.
